EMBL GEMs Allofustis seminis DSM 15817: Transport
Organism: Allofustis seminis DSM 15817
50 reactions and 41 genes.
The model file names no subsystems; reactions are grouped by the subsystem or pathway that their identifiers have in BiGG, VMH, KEGG or MetaCyc, so a group may be only a fragment of its pathway.

- 5-Methylthio-D-ribose [extracellular space] + H+ [extracellular space] ⇌ 5-Methylthio-D-ribose [cytosol] + H+ [cytosol]. 5 Methylthio D ribose transport inout via proton symport, no gene assigned.
- L Arabinitol [extracellular space] ⇌ L Arabinitol [cytosol]. L arabinitol transport via passive diffusion, no gene assigned.
- N-Acetyl-D-mannosamine [extracellular space] + H+ [extracellular space] → N-Acetyl-D-mannosamine [cytosol] + H+ [cytosol]. N acetyl D mannosamine proton symport, no gene assigned.
- ATP [cytosol] + Calcium [cytosol] + H2O [cytosol] → ADP [cytosol] + H+ [cytosol] + Phosphate [cytosol] + Calcium [extracellular space]. Calcium efflux  via ABC system (EC 3.6.3, 3.6.3.8), encoded by WP_018658950.1.
- ATP [cytosol] + Cadmium [cytosol] + H2O [cytosol] → ADP [cytosol] + H+ [cytosol] + Phosphate [cytosol] + Cadmium [extracellular space]. Cadmium transport out via ABC system (EC 3.6.3.46), encoded by WP_018659615.1.
- Phosphoenolpyruvate [cytosol] + Cellobiose [extracellular space] → Pyruvate [periplasm] + 6pgg c [cytosol]. Cellobiose transport via PEP:Pyr PTS, encoded by WP_018658851.1.
- H+ [cytosol] + 2 Chloride [extracellular space] ⇌ 2 Chloride [cytosol] + H+ [extracellular space]. Chloride transport via proton antiport (2:1) (periplasm), no gene assigned.
- CoA [extracellular space] ⇌ CoA [cytosol]. COAt, no gene assigned.
- Cytosine [extracellular space] + H+ [extracellular space] → Cytosine [cytosol] + H+ [cytosol]. Cytosine transport in via proton symport, encoded by WP_018658931.1.
- Cys-Gly [extracellular space] + H+ [extracellular space] → Cys-Gly [cytosol] + H+ [cytosol]. Cys Gly transport in via symport, no gene assigned.
- Dodecanoate (n-C12:0) [periplasm] + H+ [periplasm] → Dodecanoate (n-C12:0) [cytosol] + H+ [cytosol]. Dodecanoate transport via proton symport, no gene assigned.
- ATP [cytosol] + H2O [cytosol] + Fe2+ [extracellular space] → ADP [cytosol] + Fe2+ [cytosol] + H+ [cytosol] + Phosphate [cytosol]. Iron (II) transport via ABC system, encoded by WP_018658666.1 or WP_018659179.1.
- H+ [extracellular space] + Folate [extracellular space] ⇌ H+ [cytosol] + Folate [cytosol]. Folate transport via proton simport, no gene assigned.
- Phosphoenolpyruvate [cytosol] + D-Fructose [extracellular space] → D-Fructose 1-phosphate [cytosol] + Pyruvate [cytosol]. D-fructose transport via PEP:Pyr PTS, encoded by WP_018659315.1.
- ATP [cytosol] + H2O [cytosol] + L-Glutamate [extracellular space] → ADP [cytosol] + L-Glutamate [cytosol] + H+ [cytosol] + Phosphate [cytosol]. L-glutamate transport via ABC system (EC 3.6.3.21), encoded by WP_018659800.1 and WP_018659801.1.
- L-Glutamate [extracellular space] + Sodium [extracellular space] → L-Glutamate [cytosol] + Sodium [cytosol]. Na+/glutamate symport, encoded by WP_018659727.1.
- H+ [periplasm] + Hexadecanoate (n-C16:0) [periplasm] → H+ [cytosol] + Hexadecanoate (n-C16:0) [cytosol]. Hexadecanoate transport via proton symport, no gene assigned.
- H+ [extracellular space] + L-Isoleucine [extracellular space] ⇌ H+ [cytosol] + L-Isoleucine [cytosol]. L isoleucine reversible transport via proton symport, encoded by WP_018659751.1.
- Potassium [extracellular space] → Potassium [cytosol]. Potassium transport via uniport (facilitated diffusion), encoded by WP_018659600.1 and WP_018659601.1.
- Phosphoenolpyruvate [cytosol] + Lactose [extracellular space] → Pyruvate [cytosol] + Lactose-6-phosphate [cytosol]. Lactose transport via PEP:Pyr PTS, no gene assigned.
- H+ [extracellular space] + L-Leucine [extracellular space] ⇌ H+ [cytosol] + L-Leucine [cytosol]. L leucine reversible transport via proton symport, encoded by WP_018659751.1.
- Phosphoenolpyruvate [cytosol] + D-Mannose [extracellular space] → D-Mannose 6-phosphate [cytosol] + Pyruvate [cytosol]. D-mannose transport via PEP:Pyr PTS, encoded by WP_018659313.1 and WP_018659456.1 and WP_018659457.1.
- ATP [cytosol] + H2O [cytosol] + L-Methionine [extracellular space] → ADP [cytosol] + H+ [cytosol] + L-Methionine [cytosol] + Phosphate [cytosol]. L-methionine transport via ABC system, encoded by WP_018658775.1 and WP_018658776.1 and WP_018658777.1.
- ATP [cytosol] + H2O [cytosol] + L Methionine S oxide [extracellular space] → ADP [cytosol] + H+ [cytosol] + Phosphate [cytosol] + L Methionine S oxide [cytosol]. L methionine S oxide transport via ABC system, encoded by WP_018658775.1 and WP_018658776.1 and WP_018658777.1.
- ATP [cytosol] + H2O [cytosol] + L methionine R oxide [extracellular space] → ADP [cytosol] + H+ [cytosol] + Phosphate [cytosol] + L methionine R oxide [cytosol]. L methionine R oxide transport via ABC system, encoded by WP_018658775.1 and WP_018658776.1 and WP_018658777.1.
- Magnesium [extracellular space] → Magnesium [cytosol]. Magnesium transport in/out via permease (no H+), encoded by WP_018658805.1.
- ATP [cytosol] + H2O [cytosol] + Mn2+ [extracellular space] → ADP [cytosol] + H+ [cytosol] + Mn2+ [cytosol] + Phosphate [cytosol]. Manganese transport via ABC system (EC 3.6.3.35), encoded by WP_018659717.1 and WP_018659718.1 and WP_018659719.1 and WP_018659720.1.
- H+ [extracellular space] + Mn2+ [extracellular space] → H+ [cytosol] + Mn2+ [cytosol]. Manganese transport in via proton symport, encoded by WP_018659496.1.
- Nitrite [cytosol] + Nitrate [extracellular space] → Nitrate [cytosol] + Nitrite [extracellular space]. Nitrate transport in via nitrite antiport, no gene assigned.
- H+ [periplasm] + Octadecanoate (n-C18:0) [periplasm] → H+ [cytosol] + Octadecanoate (n-C18:0) [cytosol]. Octadecanoate transport via proton symport, no gene assigned.
- H+ [periplasm] + Octadecenoate (n-C18:1) [periplasm] → H+ [cytosol] + Octadecenoate (n-C18:1) [cytosol]. Octadecenoate transport via proton symport, no gene assigned.
- H+ [extracellular space] + L Ornithine [extracellular space] → H+ [cytosol] + L Ornithine [cytosol]. Ornithine transport in via proton symport, no gene assigned.
- ATP [cytosol] + H2O [cytosol] + Phosphate [extracellular space] → ADP [cytosol] + H+ [cytosol] + 2 Phosphate [cytosol]. Phosphate transport via ABC system (EC 3.6.3.27), encoded by WP_018659342.1 or (WP_018659339.1 and WP_018659340.1 and WP_018659341.1 and WP_018659342.1).
- 3 Sodium [extracellular space] + Phosphate [extracellular space] → 3 Sodium [cytosol] + Phosphate [cytosol]. Phosphate transport in/out via three Na+ symporter, encoded by WP_026314311.1.
- H+ [extracellular space] + Riboflavin [extracellular space] → H+ [cytosol] + Riboflavin [cytosol]. Riboflavin transport in via proton symport, encoded by WP_018658652.1.
- Sulfur [extracellular space] ⇌ Sulfur [cytosol]. Sulfur diffusion, spontaneous (no gene).
- H+ [extracellular space] + Thymine [extracellular space] ⇌ H+ [cytosol] + Thymine [cytosol]. Thymine transport inout via proton symport, no gene assigned.
- H+ [extracellular space] + L-Threonine [extracellular space] ⇌ H+ [cytosol] + L-Threonine [cytosol]. L threonine reversible transport via proton symport, encoded by WP_018659984.1.
- H+ [extracellular space] + L-Tryptophan [extracellular space] ⇌ H+ [cytosol] + L-Tryptophan [cytosol]. L tryptophan reversible transport via proton symport, no gene assigned.
- H+ [periplasm] + Tetradecanoate (n-C14:0) [periplasm] → H+ [cytosol] + Tetradecanoate (n-C14:0) [cytosol]. Tetradecanoate transport via proton symport, no gene assigned.
- H+ [extracellular space] + Uracil [extracellular space] → H+ [cytosol] + Uracil [cytosol]. Uracil transport in via proton symport, encoded by WP_018659048.1.
- H+ [extracellular space] + Urate [extracellular space] ⇌ H+ [cytosol] + Urate [cytosol]. Urate permease, encoded by WP_018658639.1.
- H+ [extracellular space] + L-Valine [extracellular space] ⇌ H+ [cytosol] + L-Valine [cytosol]. L valine reversible transport via proton symport, encoded by WP_018659751.1.
- H+ [extracellular space] + Xanthine [extracellular space] → H+ [cytosol] + Xanthine [cytosol]. Xanthine transport in via proton symport, encoded by WP_018658639.1.
- H+ [extracellular space] + D-Xylose [extracellular space] → H+ [cytosol] + D-Xylose [cytosol]. D-xylose transport in via proton symport, no gene assigned.
- ATP [cytosol] + H2O [cytosol] + Zinc [extracellular space] → ADP [cytosol] + H+ [cytosol] + Phosphate [cytosol] + Zinc [cytosol]. Zinc transport via ABC system (EC 3.6.3.5), encoded by WP_018659758.1 and WP_018659759.1 and WP_018659760.1.
- ATP [cytosol] + H2O [cytosol] + Co2+ [extracellular space] → ADP [cytosol] + Co2+ [cytosol] + H+ [cytosol] + Phosphate [cytosol]. Cobalt transport via ABC system, encoded by WP_018659695.1 and WP_018659697.1 and WP_026314376.1.
- Co2+ [cytosol] ⇌ Co2+ [extracellular space]. Cobalt (Co+2) transport via diffusion (extracellular to cytoplasm), no gene assigned.
- ATP [cytosol] + H2O [cytosol] + Cu2+ [extracellular space] → ADP [cytosol] + Cu2+ [cytosol] + H+ [cytosol] + Phosphate [cytosol]. Copper transport via ABC system (EC 3.6.3.4), no gene assigned.
- ATP [cytosol] + Cu2+ [cytosol] + H2O [cytosol] → ADP [cytosol] + H+ [cytosol] + Phosphate [cytosol] + Cu2+ [extracellular space]. Copper export via ATPase (EC 3.6.3.4), encoded by WP_018659380.1.

Genes: WP_018658950.1, WP_018659615.1, WP_018658851.1, WP_018659695.1, WP_018659697.1, WP_026314376.1, WP_018658931.1, WP_018659380.1, WP_018658666.1, WP_018659179.1, WP_018659315.1, WP_018659800.1, WP_018659801.1, WP_018659727.1, WP_018659751.1, WP_018659600.1, WP_018659601.1, WP_018659313.1, WP_018659456.1, WP_018659457.1, WP_018658775.1, WP_018658776.1, WP_018658777.1, WP_018658805.1, WP_018659717.1, WP_018659718.1, WP_018659719.1, WP_018659720.1, WP_018659496.1, WP_018659342.1, WP_018659339.1, WP_018659340.1, WP_018659341.1, WP_026314311.1, WP_018658652.1, WP_018659984.1, WP_018659048.1, WP_018658639.1, WP_018659758.1, WP_018659759.1, WP_018659760.1